# Methylglyoxal Degradation II (SMP0533010)

Organism: [Clostridium] citroniae WAL-17108
Category: Metabolite Pathway / Metabolic
Propagated by homology from SMP0002096

## Summary
The most common pathway for methylglyoxal detoxification is the glyoxalase system, which is composed of two enzymes that together convert methylglyoxal to (R)-lactate in the presence of glutathione. However, in E. coli, a single enzyme, glyoxalase III, catalyzes this conversion in a single step without involvement of glutathione. Activity of glyoxalase III increases at the transition to stationary phase and expression is dependent on RpoS, suggesting that this pathway may be important during stationary phase. (EcoCyc)

## Proteins
Nudix hydrolase domain-containing protein; UDP-N-acetylenolpyruvoylglucosamine reductase

## Genes in the diagram
HMPREF9469_04387, murB

## Compounds and other labels in the diagram
Acetyl-CoA; an ubiquinol ; D-Lactic acid; Hydrogen Ion; L-Threonine; Pyruvaldehyde; Pyruvate; Pyruvic acid; ubiquinone; Water